Organism: Pontivivens insulae. Proteins placed by automatic annotation (unreviewed entries).

Sub-pathway: pyridoxal 5'-phosphate from pyridoxine 5'-phosphate
Step 1 of 1: pyridoxal 5'-phosphate synthase (EC 1.4.3.5). Genes: pdxH (POI8812_02113, A0A2R8ACH9)
  pyridoxine 5'-phosphate + O2 = pyridoxal 5'-phosphate + H2O2 [RHEA:15149]
  pyridoxamine 5'-phosphate + O2 + H2O = pyridoxal 5'-phosphate + H2O2 + NH4(+) [RHEA:15817]

Pathway: pyridoxal 5'-phosphate salvage (cofactor metabolism) in Pontivivens insulae.
